PHAs Metabolism in Acinetobacter apis ANC 5114
Subsystem of EMBL GEMs Acinetobacter apis ANC 5114, a genome-scale metabolic model of Acinetobacter apis ANC 5114. It holds 10 reactions and 1 gene.
The model file names no subsystems; reactions are grouped by the subsystem or pathway that their identifiers have in BiGG, VMH, KEGG or MetaCyc, so a group may be only a fragment of its pathway.

1. 3 Hydroxyacyl ACPCoA Transacylase
   (R)-3-Hydroxydecanoyl-[acyl-carrier protein] + CoA ⇌ Acyl carrier protein + (R)-Hydroxydecanoyl-CoA  (cytosol)

2. 3 Hydroxyacyl ACPCoA Transacylase
   (R)-3-Hydroxydodecanoyl-[acyl-carrier protein] + CoA ⇌ Acyl carrier protein + (R)-3-Hydroxydodecanoyl-CoA  (cytosol)

3. 3 Hydroxyacyl ACPCoA Transacylase
   (R)-3-Hydroxytetradecanoyl-[acyl-carrier protein] + CoA ⇌ Acyl carrier protein + (R)-3-hydroxytetradecanoyl-coa  (cytosol)

4. 3 Hydroxyacyl ACPCoA Transacylase
   (R)-3-Hydroxyhexanoyl-[acyl-carrier protein] + CoA ⇌ Acyl carrier protein + (R)-Hydroxyhexanoyl-CoA  (cytosol)

5. 3 Hydroxyacyl ACPCoA Transacylase
   (R)-3-Hydroxyoctanoyl-[acyl-carrier protein] + CoA ⇌ Acyl carrier protein + (R)-Hydroxyoctanoyl-CoA  (cytosol)

6. 3R  3 Hydroxyacyl CoANADP oxidoreductase, EC 1.1.1.36
   3-Oxooctanoyl-CoA + H+ + NADPH ⇌ NADP+ + (R)-Hydroxyoctanoyl-CoA  (cytosol)
   Genes: WP_088823156.1

7. 3R  3 Hydroxyacyl CoANADP oxidoreductase, EC 1.1.1.36
   3-Oxohexanoyl-CoA + H+ + NADPH ⇌ NADP+ + (R)-Hydroxyhexanoyl-CoA  (cytosol)
   Genes: WP_088823156.1

8. 3R  3 Hydroxyacyl CoANADP oxidoreductase, EC 1.1.1.36
   3-Oxotetradecanoyl-CoA + H+ + NADPH ⇌ NADP+ + (R)-3-hydroxytetradecanoyl-coa  (cytosol)
   Genes: WP_088823156.1

9. R  Hydroxyacyl CoANADP oxidoreductase
   3-Oxododecanoyl-CoA + H+ + NADPH ⇌ NADP+ + (R)-3-Hydroxydodecanoyl-CoA  (cytosol)
   Genes: WP_088823156.1

10. 3R  3 Hydroxyacyl CoANADP oxidoreductase, EC 1.1.1.36
   3-Oxodecanoyl-CoA + H+ + NADPH ⇌ NADP+ + (R)-Hydroxydecanoyl-CoA  (cytosol)
   Genes: WP_088823156.1